Tryptophan metabolism in Bacillus sanguinis
Subsystem of 2817476.3 (emmamglass/ProbioticsAndWomensHealth), a genome-scale metabolic model of Bacillus sanguinis. It holds 19 reactions and 29 genes.
The model file names no subsystems; reactions are grouped by the subsystem or pathway that their identifiers have in BiGG, VMH, KEGG or MetaCyc, so a group may be only a fragment of its pathway.
The model names genes by KEGG entries, such as bcz:BCE33L2342. These are probably homologs, not this organism's own genes.

1. Indole Acetamide Hydrolase, EC 3.5.1.4
   Indole-3-acetamide + H2O → Indoleacetate + NH3  (cytosol)
   Genes: bcz:BCE33L2342 or vei:Veis_0353 or cad:Curi_c17470 or lagg:B0E33_10030 or bwd:CT694_11220 or fbt:D770_25305

2. Indole-3-acetaldehyde:NAD+ oxidoreductase, EC 1.2.1.3
   H2O + NAD + Indoleacetaldehyde ⇌ NADH + 2 H+ + Indoleacetate  (cytosol)
   Genes: sld:T261_0279 or btk:BT9727_1176 or bty:Btoyo_0767 or ban:BA_2831

3. 2-Oxoadipate Dehydrogenase Complex, EC 1.2.4.2, 1.8.1.4, 2.3.1.61
   2-Oxoadipate + NAD + CoA ⇌ Glutaryl-CoA + NADH + CO2  (cytosol)
   Genes: btc:CT43_CH1192

4. Aryl-formylamine amidohydrolase, EC 3.5.1.9
   5-Hydroxy-N-formylkynurenine + H2O ⇌ 5-Hydroxykynurenine + Formate + H+  (cytosol)
   Genes: bal:BACI_c27200 or bwd:CT694_02160

5. Arylformamidase, EC 3.5.1.9
   N-Formylkynurenine + H2O ⇌ Formate + L-Kynurenine + H+  (cytosol)
   Genes: bal:BACI_c27200 or bwd:CT694_02160

6. N-Formylanthranilate amidohydrolase, EC 3.5.1.9
   Formylanthranilate + H2O ⇌ Formate + H+ + Anthranilate  (cytosol)
   Genes: bal:BACI_c27200 or bwd:CT694_02160

7. L-Kynurenine hydrolase, EC 3.7.1.3
   L-Kynurenine + H2O → L-Alanine + H+ + Anthranilate  (cytosol)
   Genes: bcef:BcrFT9_02169

8. Tryptamine:Oxygen Oxidoreductase(Deaminating), EC 1.4.3.22, 1.4.3.4, 1.4.3.6
   Tryptamine + H2O + O2 → Indoleacetaldehyde + NH3 + H2O2  (cytosol)
   Genes: bca:BCE_2008 or bthr:YBT1520_10910 or bty:Btoyo_4587

9. Indolepyruvate Decarboxylase, EC 4.1.1.43, 4.1.1.74
   Indolepyruvate + H+ ⇌ CO2 + Indoleacetaldehyde  (cytosol)
   Genes: schr:DWB92_02035

10. Serotonin Oxidase, EC 1.4.3.4
   Serotonin + H2O + O2 → 5-Hydroxyindoleacetaldehyde + NH3 + H2O2  (cytosol)
   Genes: bca:BCE_2008 or bthr:YBT1520_10910 or bty:Btoyo_4587

11. 5-Hydroxyindoleacetaldehyde:NAD+ oxidoreductase, EC 1.2.1.3
   H2O + NAD + 5-Hydroxyindoleacetaldehyde ⇌ 5-Hydroxyindoleacetate + NADH + 2 H+  (cytosol)
   Genes: sld:T261_0279 or btk:BT9727_1176 or bty:Btoyo_0767 or ban:BA_2831

12. 3-Hydroxykynurenamine:Oxygen Oxidoreductase(Deaminating)(Flavin-Containing), EC 1.4.3.4
   3-Hydroxykynurenamine + O2 → Quinoline-4,8-diol + NH3 + H2O2  (cytosol)
   Genes: bca:BCE_2008 or bthr:YBT1520_10910 or bty:Btoyo_4587

13. 5-Hydroxykynurenamine:Oxygen Oxidoreductase(Deaminating)(Flavin-Containing), EC 1.4.3.4
   5-Hydroxykynurenamine + O2 → Quinoline-4,6-diol + NH3 + H2O2  (cytosol)
   Genes: bca:BCE_2008 or bthr:YBT1520_10910 or bty:Btoyo_4587

14. Acetyl-CoA:aralkylamine N-acetyltransferase, EC 2.3.1.87
   Acetyl-CoA + Serotonin → N-Acetylserotonin + CoA + H+  (cytosol)
   Genes: mhor:MSHOH_3193 or pcm:AY601_2531 or csr:Cspa_c14020

15. 3-Hydroxy-L-kynurenine hydrolase, EC 3.7.1.3
   3-Hydroxy-L-kynurenine + H2O → L-Alanine + H+ + 3-Hydroxyanthranilate  (cytosol)
   Genes: bcef:BcrFT9_02169

16. Hydorogen-peroxide:hydrogen-peroxide oxidoreductase, EC 1.11.1.21, 1.11.1.6
   2 3-Hydroxyanthranilate + 4 O2 → 2 O2- + Cinnavalininate + 2 H2O2 + 2 H+  (cytosol)
   Genes: bty:Btoyo_2013 or bcf:bcf_04385 or bwd:CT694_25545 or bcf:bcf_14775 or rsa:RSal33209_0845 or bal:BACI_c11930

17. L-tryptophan:oxygen 2,3-oxidoreductase (decyclizing), EC 1.13.11.11, 1.13.11.52
   O2 + L-Tryptophan → N-Formylkynurenine  (cytosol)
   Genes: bcz:BCE33L2486

18. Formylkynurenine hydrolase, EC 3.7.1.3
   H2O + N-Formylkynurenine → L-Alanine + H+ + Formylanthranilate  (cytosol)
   Genes: bcef:BcrFT9_02169

19. 2-Aminomuconate Aminohydrolase, EC 3.5.99.5
   o-Aminomuconate + H2O → NH3 + 4-Oxalocrotonate  (cytosol)
   Genes: rud:TH61_09900